CDP-diacylglycerol biosynthesis in Shimia marina

Class: Phospholipid metabolism. Proteins placed by automatic annotation (unreviewed entries).

Sub-pathway: CDP-diacylglycerol from sn-glycerol 3-phosphate
Step 1 of 3: glycerol-3-phosphate 1-O-acyltransferase (EC 2.3.1.15). Genes: plsB (SHM7688_03781, A0A0P1EV57)
  sn-glycerol 3-phosphate + an acyl-CoA = a 1-acyl-sn-glycero-3-phosphate + CoA [RHEA:15325]
Step 3 of 3: phosphatidate cytidylyltransferase (EC 2.7.7.41). Genes: cdsA_2 (SHM7688_02536, A0A0N7LSA6)
  a 1,2-diacyl-sn-glycero-3-phosphate + CTP + H(+) = a CDP-1,2-diacyl-sn-glycerol + diphosphate [RHEA:16229]
